L-histidine degradation into L-glutamate in Acinetobacter genomosp. 33YU

Class: Amino-acid degradation. Proteins placed by automatic annotation (unreviewed entries).

Sub-pathway: N-formimidoyl-L-glutamate from L-histidine
Step 1 of 3: histidine ammonia-lyase (EC 4.3.1.3). Genes: hutH (AC058_05330, A0A1V2UZ56)
  L-histidine = trans-urocanate + NH4(+) [RHEA:21232]
Step 2 of 3: urocanate hydratase (EC 4.2.1.49). Genes: hutU (AC058_05325, A0A1V2UZ58)
  4-imidazolone-5-propanoate = trans-urocanate + H2O [RHEA:13101]
Step 3 of 3: imidazolonepropionase (EC 3.5.2.7). Genes: hutI (AC058_05340, A0A1V2UZJ8)
  4-imidazolone-5-propanoate + H2O = N-formimidoyl-L-glutamate [RHEA:23660]

Sub-pathway: L-glutamate from N-formimidoyl-L-glutamate (hydrolase route)
Step 1 of 1: formimidoylglutamase (EC 3.5.3.8). Genes: hutG (AC058_05345, A0A1V2UZ87)
  N-formimidoyl-L-glutamate + H2O = formamide + L-glutamate [RHEA:22492]
